Peptidoglycan biosynthesis - Bacillus spizizenii T30
KEGG pathway bit00550
Organism: Bacillus spizizenii T30 (Prokaryotes > Bacteria > Bacilli > Bacillus)
The steps and any description are KEGG's general ones. This genome's genes are matched to them by orthology.
Class: Metabolism > Glycan biosynthesis and metabolism

Peptidoglycan is a macromolecule made of long aminosugar strands cross-linked by short peptides. It forms the cell wall in bacteria surrounding the cytoplasmic membrane. The glycan strands are typically comprised of repeating N-acetylglucosamine (GlcNAc) and N-acetylmuramic acid (MurNAc) disaccharides. Each MurNAc is linked to a peptide of three to five amino acid residues. Disaccharide subunits are first assembled on the cytoplasmic side of the bacterial membrane on a polyisoprenoid anchor (lipid I and II). Polymerization of disaccharide subunits by transglycosylases and cross-linking of glycan strands by transpeptidases occur on the other side of the membrane. Bacterial cell wall biosynthesis inhibitors form a major class of antibiotics.

[Reactions]
  UDP-N-acetyl-alpha-D-glucosamine => UDP-N-acetyl-3-(1-carboxyvinyl)-D-glucosamine. Phosphoenolpyruvate + UDP-N-acetyl-alpha-D-glucosamine <=> UDP-N-acetyl-3-(1-carboxyvinyl)-D-glucosamine + Orthophosphate (R00660, EC 2.5.1.7). Catalysed by UDP-N-acetylglucosamine 1-carboxyvinyltransferase: BIS30_08095, BIS30_08275.
  UDP-N-acetyl-3-(1-carboxyvinyl)-D-glucosamine => UDP-N-acetylmuramate. UDP-N-acetylmuramate + NAD+ <=> UDP-N-acetyl-3-(1-carboxyvinyl)-D-glucosamine + NADH + H+ (R03191, EC 1.3.1.98). Catalysed by UDP-N-acetylmuramate dehydrogenase: BIS30_18455.
  UDP-N-acetylmuramate => UDP-N-acetylmuramoyl-L-alanine. ATP + UDP-N-acetylmuramate + L-Alanine <=> ADP + Orthophosphate + UDP-N-acetylmuramoyl-L-alanine (R03193, EC 6.3.2.8). Catalysed by UDP-N-acetylmuramate--alanine ligase: BIS30_04280.
  UDP-N-acetylmuramoyl-L-alanine => UDP-N-acetylmuramoyl-L-alanyl-D-glutamate. ATP + UDP-N-acetylmuramoyl-L-alanine + D-Glutamate <=> ADP + Orthophosphate + UDP-N-acetylmuramoyl-L-alanyl-D-glutamate (R02783, EC 6.3.2.9). Catalysed by UDP-N-acetylmuramoylalanine--D-glutamate ligase: murD (BIS30_18440).
  UDP-N-acetylmuramoyl-L-alanyl-gamma-D-glutamyl-L-lysine + D-Alanyl-D-alanine => UDPMurNAc(oyl-L-Ala-D-gamma-Glu-L-Lys-D-Ala-D-Ala). ATP + UDP-N-acetylmuramoyl-L-alanyl-gamma-D-glutamyl-L-lysine + D-Alanyl-D-alanine <=> ADP + Orthophosphate + UDPMurNAc(oyl-L-Ala-D-gamma-Glu-L-Lys-D-Ala-D-Ala) (R04573, EC 6.3.2.10). Catalysed by UDP-N-acetylmuramoyl-tripeptide--D-alanyl-D-alanine ligase: BIS30_12885.
  UDPMurNAc(oyl-L-Ala-D-gamma-Glu-L-Lys-D-Ala-D-Ala) + di-trans,poly-cis-Undecaprenyl phosphate => MurAc(oyl-L-Ala-D-gamma-Glu-L-Lys-D-Ala-D-Ala)-diphospho-undecaprenol. UDPMurNAc(oyl-L-Ala-D-gamma-Glu-L-Lys-D-Ala-D-Ala) + di-trans,poly-cis-Undecaprenyl phosphate <=> UMP + MurAc(oyl-L-Ala-D-gamma-Glu-L-Lys-D-Ala-D-Ala)-diphospho-undecaprenol (R05629, EC 2.7.8.13). Catalysed by phospho-N-acetylmuramoyl-pentapeptide-transferase: BIS30_18435.
  MurAc(oyl-L-Ala-D-gamma-Glu-L-Lys-D-Ala-D-Ala)-diphospho-undecaprenol => Undecaprenyl-diphospho-N-acetylmuramoyl-(N-acetylglucosamine)-L-alanyl-gamma-D-glutamyl-L-lysyl-D-alanyl-D-alanine. MurAc(oyl-L-Ala-D-gamma-Glu-L-Lys-D-Ala-D-Ala)-diphospho-undecaprenol + UDP-N-acetyl-alpha-D-glucosamine <=> Undecaprenyl-diphospho-N-acetylmuramoyl-(N-acetylglucosamine)-L-alanyl-gamma-D-glutamyl-L-lysyl-D-alanyl-D-alanine + UDP (R05662, EC 2.4.1.227). Catalysed by UDP-N-acetylglucosamine--N-acetylmuramyl-(pentapeptide) pyrophosphoryl-undecaprenol N-acetylglucosamine transferase: BIS30_18450.
  UDP-N-acetylmuramoyl-L-alanyl-D-glutamate => UDP-N-acetylmuramoyl-L-alanyl-gamma-D-glutamyl-meso-2,6-diaminopimelate. ATP + UDP-N-acetylmuramoyl-L-alanyl-D-glutamate + meso-2,6-Diaminoheptanedioate <=> ADP + Orthophosphate + UDP-N-acetylmuramoyl-L-alanyl-gamma-D-glutamyl-meso-2,6-diaminopimelate (R02788, EC 6.3.2.13). Catalysed by UDP-N-acetylmuramoyl-L-alanyl-D-glutamate--2,6-diaminopimelate ligase: BIS30_18425.
  UDP-N-acetylmuramoyl-L-alanyl-gamma-D-glutamyl-meso-2,6-diaminopimelate + D-Alanyl-D-alanine => UDP-N-acetylmuramoyl-L-alanyl-D-glutamyl-6-carboxy-L-lysyl-D-alanyl-D-alanine. ATP + UDP-N-acetylmuramoyl-L-alanyl-gamma-D-glutamyl-meso-2,6-diaminopimelate + D-Alanyl-D-alanine <=> ADP + Orthophosphate + UDP-N-acetylmuramoyl-L-alanyl-D-glutamyl-6-carboxy-L-lysyl-D-alanyl-D-alanine (R04617, EC 6.3.2.10). Catalysed by UDP-N-acetylmuramoyl-tripeptide--D-alanyl-D-alanine ligase: BIS30_12885.
  UDP-N-acetylmuramoyl-L-alanyl-D-glutamyl-6-carboxy-L-lysyl-D-alanyl-D-alanine + di-trans,poly-cis-Undecaprenyl phosphate => Undecaprenyl-diphospho-N-acetylmuramoyl-L-alanyl-D-glutamyl-meso-2,6-diaminopimeloyl-D-alanyl-D-alanine. UDP-N-acetylmuramoyl-L-alanyl-D-glutamyl-6-carboxy-L-lysyl-D-alanyl-D-alanine + di-trans,poly-cis-Undecaprenyl phosphate <=> UMP + Undecaprenyl-diphospho-N-acetylmuramoyl-L-alanyl-D-glutamyl-meso-2,6-diaminopimeloyl-D-alanyl-D-alanine (R05630, EC 2.7.8.13). Catalysed by phospho-N-acetylmuramoyl-pentapeptide-transferase: BIS30_18435.
  Undecaprenyl-diphospho-N-acetylmuramoyl-L-alanyl-D-glutamyl-meso-2,6-diaminopimeloyl-D-alanyl-D-alanine => Undecaprenyl-diphospho-N-acetylmuramoyl-(N-acetylglucosamine)-L-alanyl-D-glutamyl-meso-2,6-diaminopimeloyl-D-alanyl-D-alanine. Undecaprenyl-diphospho-N-acetylmuramoyl-L-alanyl-D-glutamyl-meso-2,6-diaminopimeloyl-D-alanyl-D-alanine + UDP-N-acetyl-alpha-D-glucosamine <=> Undecaprenyl-diphospho-N-acetylmuramoyl-(N-acetylglucosamine)-L-alanyl-D-glutamyl-meso-2,6-diaminopimeloyl-D-alanyl-D-alanine + UDP (R05032, EC 2.4.1.227). Catalysed by UDP-N-acetylglucosamine--N-acetylmuramyl-(pentapeptide) pyrophosphoryl-undecaprenol N-acetylglucosamine transferase: BIS30_18450.
  UDP-N-acetyl-3-(1-carboxyvinyl)-D-glucosamine => UDP-N-acetylmuramate. UDP-N-acetylmuramate + NADP+ <=> UDP-N-acetyl-3-(1-carboxyvinyl)-D-glucosamine + NADPH + H+ (R03192, EC 1.3.1.98). Catalysed by UDP-N-acetylmuramate dehydrogenase: BIS30_18455.
  D-Alanine <=> D-Alanyl-D-alanine. ATP + 2 D-Alanine <=> ADP + Orthophosphate + D-Alanyl-D-alanine (R01150, EC 6.3.2.4). Catalysed by D-alanine-D-alanine ligase: ddl (BIS30_12880).
  di-trans,poly-cis-Undecaprenol => di-trans,poly-cis-Undecaprenyl phosphate. ATP + di-trans,poly-cis-Undecaprenol <=> ADP + di-trans,poly-cis-Undecaprenyl phosphate (R05626, EC 2.7.1.66). Catalysed by undecaprenol kinase: BIS30_02390.
  trans,trans-Farnesyl diphosphate => di-trans,poly-cis-Undecaprenyl diphosphate. trans,trans-Farnesyl diphosphate + 8 Isopentenyl diphosphate <=> di-trans,poly-cis-Undecaprenyl diphosphate + 8 Diphosphate (R06447, EC 2.5.1.31). Catalysed by undecaprenyl diphosphate synthase: BIS30_19125.
  di-trans,poly-cis-Undecaprenyl diphosphate => di-trans,poly-cis-Undecaprenyl phosphate. di-trans,poly-cis-Undecaprenyl diphosphate + H2O <=> di-trans,poly-cis-Undecaprenyl phosphate + Orthophosphate (R05627, EC 3.6.1.27). Catalysed by undecaprenyl-diphosphatase: BIS30_05095; undecaprenyl-diphosphatase: BIS30_07950.

[Other genes on the map]
  BIS30_00805: peptidase [K05366; EC 2.4.99.28, 3.4.16.4]
  BIS30_15760: penicillin-binding protein [K12555; EC 2.4.99.28, 3.4.16.4]
  BIS30_05300: penicillin-binding protein [K18770; EC 2.4.99.28, 3.4.16.4]
  BIS30_08475: penicillin-binding protein [K21464; EC 2.4.99.28, 3.4.16.4]
  BIS30_01500: cell division protein FtsW [K03588; EC 2.4.99.28]
  BIS30_18250: cell division protein FtsW [K03588; EC 2.4.99.28]
  BIS30_18445: stage V sporulation protein E [K03588; EC 2.4.99.28]
  BIS30_01505: cell cycle protein [K05837; EC 2.4.99.28]
  BIS30_08780: rod shape-determining protein RodA [K05837; EC 2.4.99.28]
  BIS30_18405: penicillin-binding protein [K08724]
  BIS30_18415: stage V sporulation protein D [K08384]
  BIS30_02240: penicillin-binding protein [K21465]
  BIS30_17795: penicillin-binding protein [K21466]
  BIS30_01255: D-alanyl-D-alanine carboxypeptidase [K07258; EC 3.4.16.4]
  BIS30_01395: D-alanyl-D-alanine carboxypeptidase [K07258; EC 3.4.16.4]
  BIS30_10430: D-alanyl-D-alanine carboxypeptidase [K07258; EC 3.4.16.4]
  BIS30_20060: D-alanyl-D-alanine carboxypeptidase [K07259; EC 3.4.16.4, 3.4.21.-]
  BIS30_11360: esterase [K21469; EC 3.4.16.4]
  BIS30_00340: peptidase M15 [K07260; EC 3.4.17.14]

[Compounds on the reference map, across all species]
UDP-N-acetyl-alpha-D-glucosamine; D-Alanine; trans,trans-Farnesyl diphosphate; UDP-N-acetylmuramoyl-L-alanyl-D-glutamate; D-Alanyl-D-alanine; UDP-N-acetylmuramate; UDP-N-acetylmuramoyl-L-alanine; di-trans,poly-cis-Undecaprenyl diphosphate; UDP-N-acetyl-3-(1-carboxyvinyl)-D-glucosamine; UDPMurNAc(oyl-L-Ala-D-gamma-Glu-L-Lys-D-Ala-D-Ala); MurAc(oyl-L-Ala-D-gamma-Glu-L-Lys-D-Ala-D-Ala)-diphospho-undecaprenol; UDP-N-acetylmuramoyl-L-alanyl-gamma-D-glutamyl-meso-2,6-diaminopimelate; UDP-N-acetylmuramoyl-L-alanyl-D-glutamyl-6-carboxy-L-lysyl-D-alanyl-D-alanine; UDP-N-acetylmuramoyl-L-alanyl-gamma-D-glutamyl-L-lysine; Undecaprenyl-diphospho-N-acetylmuramoyl-(N-acetylglucosamine)-L-alanyl-gamma-D-glutamyl-L-lysyl-D-alanyl-D-alanine; Undecaprenyl-diphospho-N-acetylmuramoyl-(N-acetylglucosamine)-L-alanyl-D-isoglutaminyl-L-lysyl-D-alanyl-D-alanine; Undecaprenyl-diphospho-N-acetylmuramoyl-(N-acetylglucosamine)-L-alanyl-D-isoglutaminyl-L-lysyl-(glycyl)5-D-alanyl-D-alanine; Crosslinked peptidoglycan; Undecaprenyl-diphospho-N-acetylmuramoyl-L-alanyl-D-glutamyl-meso-2,6-diaminopimeloyl-D-alanyl-D-alanine; Undecaprenyl-diphospho-N-acetylmuramoyl-(N-acetylglucosamine)-L-alanyl-D-glutamyl-meso-2,6-diaminopimeloyl-D-alanyl-D-alanine; Undecaprenyl-diphospho-N-acetylmuramoyl-(N-acetylglucosamine)-L-alanyl-D-isoglutaminyl-L-lysyl-(glycyl)-D-alanyl-D-alanine; Undecaprenyl-diphospho-N-acetylmuramoyl-(N-acetylglucosamine)-L-alanyl-D-isoglutaminyl-L-lysyl-(glycyl)3-D-alanyl-D-alanine; Undecaprenyl-diphospho-N-acetylmuramoyl-(N-acetylglucosamine)-L-alanyl-gamma-D-glutamyl-L-lysyl-(L-alanyl-L-alanyl)-D-alanyl-D-alanine; Undecaprenyl-diphospho-N-acetylmuramoyl-(N-acetylglucosamine)-L-alanyl-gamma-D-glutamyl-L-lysyl-(L-alanyl)-D-alanyl-D-alanine; di-trans,poly-cis-Undecaprenyl phosphate; di-trans,poly-cis-Undecaprenol; UDP-N-acetyl-alpha-D-muramoyl-L-alanyl-L-glutamate

[Related pathways]
  D-Amino acid metabolism; Amino sugar and nucleotide sugar metabolism; Terpenoid backbone biosynthesis
